Pathway: Lysine degradation - Rousettus aegyptiacus (Egyptian rousette)
KEGG pathway ray00310
Organism: Rousettus aegyptiacus (Egyptian rousette) (Eukaryotes > Animals > Mammals > Chiroptera)
The steps and any description are KEGG's general ones. This genome's genes are matched to them by orthology.
Class: Metabolism > Amino acid metabolism

Lysine degradation, lysine => saccharopine => acetoacetyl-CoA (module M00032, complete in this genome):
1) L-Lysine => N6-(L-1,3-Dicarboxypropyl)-L-lysine. N6-(L-1,3-Dicarboxypropyl)-L-lysine + NADP+ + H2O <=> L-Lysine + 2-Oxoglutarate + NADPH + H+ (R00716, EC 1.5.1.8). Catalysed by alpha-aminoadipic semialdehyde synthase: AASS (107500210).
2) N6-(L-1,3-Dicarboxypropyl)-L-lysine <=> L-2-Aminoadipate 6-semialdehyde. N6-(L-1,3-Dicarboxypropyl)-L-lysine + NAD+ + H2O <=> L-Glutamate + L-2-Aminoadipate 6-semialdehyde + NADH + H+ (R02313, EC 1.5.1.9). Catalysed by alpha-aminoadipic semialdehyde synthase: AASS.
3) L-2-Aminoadipate 6-semialdehyde => L-2-Aminoadipate. L-2-Aminoadipate 6-semialdehyde + NAD+ + H2O <=> L-2-Aminoadipate + NADH + H+ (R03102, EC 1.2.1.31). Catalysed by aldehyde dehydrogenase family 7 member A1: ALDH7A1 (107498603). Alternatively: L-2-Aminoadipate 6-semialdehyde + NADP+ + H2O <=> L-2-Aminoadipate + NADPH + H+ (R03103, EC 1.2.1.31). Catalysed by aldehyde dehydrogenase family 7 member A1: ALDH7A1.
4) L-2-Aminoadipate <=> 2-Oxoadipate. L-2-Aminoadipate + 2-Oxoglutarate <=> 2-Oxoadipate + L-Glutamate (R01939, EC 2.6.1.39). Catalysed by kynurenine/2-aminoadipate aminotransferase: AADAT (107512524).
5) 2-Oxoadipate + Enzyme N6-(lipoyl)lysine => [Dihydrolipoyllysine-residue succinyltransferase] S-glutaryldihydrolipoyllysine. 2-Oxoadipate + Enzyme N6-(lipoyl)lysine <=> [Dihydrolipoyllysine-residue succinyltransferase] S-glutaryldihydrolipoyllysine + CO2 (R01940, EC 1.2.4.-). Catalysed by 2-oxoadipate dehydrogenase E1 component: DHTKD1 (107504853). Alternatively: 2-Oxoadipate + Thiamin diphosphate <=> 4-Carboxy-1-hydroxybutyryl-ThPP + CO2 (R13166, EC 1.2.4.-). Catalysed by 2-oxoadipate dehydrogenase E1 component: DHTKD1. Then: 4-Carboxy-1-hydroxybutyryl-ThPP + Enzyme N6-(lipoyl)lysine <=> [Dihydrolipoyllysine-residue succinyltransferase] S-glutaryldihydrolipoyllysine + Thiamin diphosphate (R13167, EC 1.2.4.-). Catalysed by 2-oxoadipate dehydrogenase E1 component: DHTKD1.
6) [Dihydrolipoyllysine-residue succinyltransferase] S-glutaryldihydrolipoyllysine => Glutaryl-CoA. Glutaryl-CoA + Enzyme N6-(dihydrolipoyl)lysine <=> CoA + [Dihydrolipoyllysine-residue succinyltransferase] S-glutaryldihydrolipoyllysine (R02571, EC 2.3.1.61). Catalysed by 2-oxoglutarate dehydrogenase E2 component (dihydrolipoamide succinyltransferase): DLST (107504820).
  Alternative to steps 5-6: 2-Oxoadipate => Glutaryl-CoA. 2-Oxoadipate + CoA + NAD+ <=> Glutaryl-CoA + CO2 + NADH + H+ (R01933, EC 1.2.1.-). Catalysed by dihydrolipoyl dehydrogenase: DLD (107501077); 2-oxoglutarate dehydrogenase E2 component (dihydrolipoamide succinyltransferase): DLST; 2-oxoadipate dehydrogenase E1 component: DHTKD1.
7) New starting compound: Enzyme N6-(dihydrolipoyl)lysine => Enzyme N6-(lipoyl)lysine. Enzyme N6-(dihydrolipoyl)lysine + NAD+ <=> Enzyme N6-(lipoyl)lysine + NADH + H+ (R07618, EC 1.8.1.4). Catalysed by dihydrolipoyl dehydrogenase: DLD.
8) From the product of step 6: Glutaryl-CoA => Crotonoyl-CoA. Glutaryl-CoA + Electron-transferring flavoprotein <=> Crotonoyl-CoA + Reduced electron-transferring flavoprotein + CO2 (R02488, EC 1.3.8.6). Catalysed by glutaryl-CoA dehydrogenase: GCDH (107519448).
9) Crotonoyl-CoA => (S)-3-Hydroxybutanoyl-CoA. (S)-3-Hydroxybutanoyl-CoA <=> Crotonoyl-CoA + H2O (R03026, EC 4.2.1.17). Catalysed by enoyl-CoA hydratase: ECHS1 (107517164); enoyl-CoA hydratase / 3-hydroxyacyl-CoA dehydrogenase / 3,2-trans-enoyl-CoA isomerase: EHHADH (107518255); enoyl-CoA hydratase / long-chain 3-hydroxyacyl-CoA dehydrogenase: HADHA (107498535).
10) (S)-3-Hydroxybutanoyl-CoA <=> Acetoacetyl-CoA. (S)-3-Hydroxybutanoyl-CoA + NAD+ <=> Acetoacetyl-CoA + NADH + H+ (R01975, EC 1.1.1.35). Catalysed by 3-hydroxyacyl-CoA dehydrogenase: HADH (107511528); enoyl-CoA hydratase / 3-hydroxyacyl-CoA dehydrogenase / 3,2-trans-enoyl-CoA isomerase: EHHADH.

Further reactions:
  Acetoacetyl-CoA => Acetyl-CoA. 2 Acetyl-CoA <=> CoA + Acetoacetyl-CoA (R00238, EC 2.3.1.9). Catalysed by acetyl-CoA C-acetyltransferase: ACAT2 (107514730), ACAT1 (107518686).
  L-Pipecolate => (S)-2,3,4,5-Tetrahydropyridine-2-carboxylate. L-Pipecolate + Oxygen <=> (S)-2,3,4,5-Tetrahydropyridine-2-carboxylate + Hydrogen peroxide (R02204, EC 1.5.3.7). Catalysed by sarcosine oxidase / L-pipecolate oxidase: PIPOX (107507766).
  Protein lysine => Procollagen 5-hydroxy-L-lysine. Protein lysine + 2-Oxoglutarate + Oxygen <=> Procollagen 5-hydroxy-L-lysine + Succinate + CO2 (R03376, EC 1.14.11.4). Catalysed by procollagen-lysine,2-oxoglutarate 5-dioxygenase 1: PLOD1 (107513126); procollagen-lysine,2-oxoglutarate 5-dioxygenase 2: PLOD2 (107521379); lysyl hydroxylase/galactosyltransferase/glucosyltransferase: PLOD3 (107511774).
  Procollagen 5-hydroxy-L-lysine => 5-(D-Galactosyloxy)-L-lysine-procollagen. UDP-alpha-D-galactose + Procollagen 5-hydroxy-L-lysine <=> UDP + 5-(D-Galactosyloxy)-L-lysine-procollagen (R03380, EC 2.4.1.50). Catalysed by collagen beta-1,O-galactosyltransferase: COLGALT2 (107511301), COLGALT1 (107517238); lysyl hydroxylase/galactosyltransferase/glucosyltransferase: PLOD3.
  L-Hydroxylysine => 5-Phosphooxy-L-lysine. GTP + L-Hydroxylysine <=> GDP + 5-Phosphooxy-L-lysine (R03378, EC 2.7.1.81). Catalysed by hydroxylysine kinase: HYKK (107500520).
  5-Phosphooxy-L-lysine => L-2-Aminoadipate 6-semialdehyde. 5-Phosphooxy-L-lysine + H2O <=> L-2-Aminoadipate 6-semialdehyde + Ammonia + Orthophosphate (R10270, EC 4.2.3.134). Catalysed by 5-phosphonooxy-L-lysine phospho-lyase: PHYKPL (107517543).
  Protein lysine => Protein N6-methyl-L-lysine. Protein lysine + S-Adenosyl-L-methionine <=> Protein N6-methyl-L-lysine + S-Adenosyl-L-homocysteine (R03875, EC 2.1.1.354, 2.1.1.355, 2.1.1.356, 2.1.1.357, 2.1.1.359, 2.1.1.360, 2.1.1.361, 2.1.1.364, 2.1.1.367, 2.1.1.370, 2.1.1.371, 2.1.1.60). Catalysed by [histone H3]-lysine9 N-methyltransferase (ecotropic virus integration site 1 protein): MECOM (107512516); [histone H3]-lysine4 N-trimethyltransferase ASH1L: ASH1L (107521457); [histone H3]-lysine4 N-trimethyltransferase MLL1: KMT2A (107502258); [histone H3]-lysine4 N-trimethyltransferase MLL2: KMT2D (107514237); [histone H3]-lysine4 N-trimethyltransferase MLL3: KMT2C (107520298); [histone H3]-lysine4 N-trimethyltransferase MLL5: KMT2E (107511501); [histone H3]-lysine9 N-trimethyltransferase SUV39H: SUV39H2 (107504834), SUV39H1 (107515026); [histone H3]-lysine9 N-trimethyltransferase EHMT: EHMT2 (107498490), EHMT1 (107503067); [histone H3]-lysine4 N-trimethyltransferase SETD1: SETD1A (107503985), SETD1B (107515234); [histone H3]-lysine36 N-trimethyltransferase: SETD2 (107509112); [histone H3]-lysine36 N-dimethyltransferase NSD2: NSD2 (107517985); [histone H3]-lysine4 N-dimethyltransferase / [histone H3]-lysine27 N-dimethyltransferase: NSD3 (107515960); [histone H3]-lysine4/36 N-trimethyltransferase SMYD: SMYD3 (107498661), SMYD1 (107505913), SMYD2 (107521638); [histone H3]-lysine79 N-trimethyltransferase: DOT1L (107520102); [histone H4]-lysine20 N-methyltransferase SETD8: KMT5A (107515249); [histone H3]-lysine27 N-trimethyltransferase EZH2: EZH2 (107500533); [histone H3]-lysine4 N-methyltransferase: SETD7 (107515339); [histone H3]-lysine9 N-trimethyltransferase PRDM2: PRDM2 (107513143); [histone H3]-lysine36 N-dimethyltransferase SETMAR: 107504114; [histone H3]-lysine4 N-trimethyltransferase MLL4: KMT2B (107497624); [histone H3]-lysine36 N-dimethyltransferase NSD1: NSD1 (107517519); [histone H3]-lysine27 N-trimethyltransferase EZH1: EZH1 (107513838); [histone H3]-lysine9 N-trimethyltransferase SETDB2: SETDB2 (107510017); calmodulin-lysine N-methyltransferase: CAMKMT (107509576); [histone H4]-lysine20 N-methyltransferase PRDM6: PRDM6 (107511140); [histone H3]-lysine4 N-trimethyltransferase PRDM7/9: PRDM7 (107508545), PRDM9 (107516247); [histone H3]-lysine9 N-methyltransferase: PRDM16 (107510664).
  Protein N6-methyl-L-lysine => Protein N6,N6-dimethyl-L-lysine. S-Adenosyl-L-methionine + Protein N6-methyl-L-lysine <=> S-Adenosyl-L-homocysteine + Protein N6,N6-dimethyl-L-lysine (R04866, EC 2.1.1.354, 2.1.1.355, 2.1.1.356, 2.1.1.357, 2.1.1.359, 2.1.1.360, 2.1.1.362, 2.1.1.370, 2.1.1.371, 2.1.1.60). Catalysed by [histone H3]-lysine4 N-trimethyltransferase ASH1L: ASH1L; [histone H3]-lysine4 N-trimethyltransferase MLL1: KMT2A; [histone H3]-lysine4 N-trimethyltransferase MLL2: KMT2D; [histone H3]-lysine4 N-trimethyltransferase MLL3: KMT2C; [histone H3]-lysine4 N-trimethyltransferase MLL5: KMT2E; [histone H3]-lysine9 N-trimethyltransferase SUV39H: SUV39H2, SUV39H1; [histone H3]-lysine9 N-trimethyltransferase EHMT: EHMT2, EHMT1; [histone H3]-lysine4 N-trimethyltransferase SETD1: SETD1A, SETD1B; [histone H3]-lysine36 N-trimethyltransferase: SETD2; [histone H3]-lysine36 N-dimethyltransferase NSD2: NSD2; [histone H3]-lysine4 N-dimethyltransferase / [histone H3]-lysine27 N-dimethyltransferase: NSD3; [histone H3]-lysine4/36 N-trimethyltransferase SMYD: SMYD3, SMYD1, SMYD2; [histone H3]-lysine79 N-trimethyltransferase: DOT1L; [histone H4]-N-methyl-L-lysine20 N-methyltransferase: KMT5B (107503474), KMT5C (107515406); [histone H3]-lysine27 N-trimethyltransferase EZH2: EZH2; [histone H3]-lysine9 N-trimethyltransferase PRDM2: PRDM2; [histone H3]-lysine36 N-dimethyltransferase SETMAR: 107504114; [histone H3]-lysine4 N-trimethyltransferase MLL4: KMT2B; [histone H3]-lysine36 N-dimethyltransferase NSD1: NSD1; [histone H3]-lysine27 N-trimethyltransferase EZH1: EZH1; [histone H3]-lysine9 N-trimethyltransferase SETDB2: SETDB2; calmodulin-lysine N-methyltransferase: CAMKMT; [histone H3]-lysine4 N-trimethyltransferase PRDM7/9: PRDM7, PRDM9.
  Protein N6,N6-dimethyl-L-lysine => Protein N6,N6,N6-trimethyl-L-lysine. S-Adenosyl-L-methionine + Protein N6,N6-dimethyl-L-lysine <=> S-Adenosyl-L-homocysteine + Protein N6,N6,N6-trimethyl-L-lysine (R04867, EC 2.1.1.354, 2.1.1.355, 2.1.1.356, 2.1.1.359, 2.1.1.360, 2.1.1.366, 2.1.1.60). Catalysed by [histone H3]-lysine4 N-trimethyltransferase ASH1L: ASH1L; [histone H3]-lysine4 N-trimethyltransferase MLL1: KMT2A; [histone H3]-lysine4 N-trimethyltransferase MLL2: KMT2D; [histone H3]-lysine4 N-trimethyltransferase MLL3: KMT2C; [histone H3]-lysine4 N-trimethyltransferase MLL5: KMT2E; [histone H3]-lysine9 N-trimethyltransferase SUV39H: SUV39H2, SUV39H1; [histone H3]-lysine9 N-trimethyltransferase EHMT: EHMT2, EHMT1; [histone H3]-N6,N6-dimethyl-lysine9 N-methyltransferase: SETDB1 (107499036); [histone H3]-lysine4 N-trimethyltransferase SETD1: SETD1A, SETD1B; [histone H3]-lysine36 N-trimethyltransferase: SETD2; [histone H3]-lysine36 N-dimethyltransferase NSD2: NSD2; [histone H3]-lysine4 N-dimethyltransferase / [histone H3]-lysine27 N-dimethyltransferase: NSD3; [histone H3]-lysine4/36 N-trimethyltransferase SMYD: SMYD3, SMYD1, SMYD2; [histone H3]-lysine79 N-trimethyltransferase: DOT1L; [histone H3]-lysine27 N-trimethyltransferase EZH2: EZH2; [histone H3]-lysine9 N-trimethyltransferase PRDM2: PRDM2; [histone H3]-lysine4 N-trimethyltransferase MLL4: KMT2B; [histone H3]-lysine36 N-dimethyltransferase NSD1: NSD1; [histone H3]-lysine27 N-trimethyltransferase EZH1: EZH1; [histone H3]-lysine9 N-trimethyltransferase SETDB2: SETDB2; calmodulin-lysine N-methyltransferase: CAMKMT; [histone H3]-lysine4 N-trimethyltransferase PRDM7/9: PRDM7, PRDM9.
  N6,N6,N6-Trimethyl-L-lysine => (3S)-3-Hydroxy-N6,N6,N6-trimethyl-L-lysine. N6,N6,N6-Trimethyl-L-lysine + 2-Oxoglutarate + Oxygen <=> (3S)-3-Hydroxy-N6,N6,N6-trimethyl-L-lysine + Succinate + CO2 (R03451, EC 1.14.11.8). Catalysed by trimethyllysine dioxygenase: TMLHE (107507229).
  4-Trimethylammoniobutanal => 4-Trimethylammoniobutanoate. 4-Trimethylammoniobutanal + NAD+ + H2O <=> 4-Trimethylammoniobutanoate + NADH + H+ (R03283, EC 1.2.1.3, 1.2.1.47). Catalysed by aldehyde dehydrogenase (NAD+): ALDH16A1 (107498816), ALDH3A2 (107511066), ALDH1B1 (107511660), ALDH2 (107513257); aldehyde dehydrogenase family 9 member A1: ALDH9A1 (107512731); aldehyde dehydrogenase family 7 member A1: ALDH7A1.
  4-Trimethylammoniobutanoate => Carnitine. 4-Trimethylammoniobutanoate + 2-Oxoglutarate + Oxygen <=> Carnitine + Succinate + CO2 (R02397, EC 1.14.11.1). Catalysed by gamma-butyrobetaine dioxygenase: BBOX1 (107512174).

Modules complete in this genome:
  Lysine degradation, lysine => saccharopine => acetoacetyl-CoA (M00032)
